(S)-3-hydroxy-3-methylglutaryl-CoA degradation in Casuarius casuarius

Class: Metabolic intermediate metabolism. Proteins placed by automatic annotation (unreviewed entries).

Sub-pathway: acetoacetate from (S)-3-hydroxy-3-methylglutaryl-CoA
Step 1 of 1: hydroxymethylglutaryl-CoA lyase (EC 4.1.3.4). Genes: Hmgcll1 (CASCAS_R06684, A0A7K8N9Q1), Hmgcl (CASCAS_R08915, A0A7K8NAD6)
  (3S)-3-hydroxy-3-methylglutaryl-CoA = acetoacetate + acetyl-CoA [RHEA:24404]
